# Protein modification > hydroxylation > prolyl hydroxylase

Organism: Brassica napus
Source: MapMan bin assignment (PLAZA 5.0)

Genes assigned to this bin (43):
A01p02900, A01p02910, A01p02920, A01p16860, A02p05130, A03p56130, A05p03570, A05p41730, A06p16370, A06p33680, A06p40500, A07p03290, A08p07420, A08p17290, A08p21650, A08p29440, A09p03670, A09p10160, A10p20760, BNapus_Darmor_BZH_scaffold_64p00070, C01p03230, C01p03240, C01p03250, C01p21140, C01p35570,
C02p10180, C02p27380, C03p42090, C03p58650, C03p80940, C03p86280, C04p04140, C04p70080, C05p18800, C05p31560, C05p60960, C07p05570, C07p37530, C07p54460, C08p20060, C09p03870, C09p12050, C09p57630

Identifier: 18.9.1
Parent bin: Protein modification > hydroxylation
